Polyprenyl Metabolism in Devosia riboflavina IFO13584
Subsystem of EMBL GEMs Devosia riboflavina IFO13584, a genome-scale metabolic model of Devosia riboflavina IFO13584. It holds 3 reactions and 2 genes.
The model file names no subsystems; reactions are grouped by the subsystem or pathway that their identifiers have in BiGG, VMH, KEGG or MetaCyc, so a group may be only a fragment of its pathway.

1. Decaprenyl synthase, EC 2.5.1.91
   Farnesyl diphosphate + 7 Isopentenyl diphosphate => 7 Diphosphate + All trans Decaprenyl diphosphate  (cytosol)
   Genes: WP_035078930.1

2. Undecaprenyl-diphosphate synthase
   Isopentenyl diphosphate + All trans Decaprenyl diphosphate => Diphosphate + Undecaprenyl diphosphate  (cytosol)
   Genes: WP_035078930.1

3. 2C-methyl-D-erythritol 2,4 cyclodiphosphate dehydratase
   2-C-methyl-D-erythritol 2,4-cyclodiphosphate + H+ => 1-hydroxy-2-methyl-2-(E)-butenyl 4-diphosphate + H2O  (cytosol)
   Genes: WP_035087688.1

Genes: WP_035078930.1, WP_035087688.1